Ligand: Galphai
Organism: Drosophila melanogaster
Protein name: G protein alpha i subunit

Receptors in cell-cell communication lists:
Ac13E: listed by FlyPhoneDB2; other; moderate rank; prediction
Ac76E (Adenylate cyclase type 2): listed by FlyPhoneDB2; other; moderate rank; prediction
Ac78C (Adenylyl cyclase 78C): listed by FlyPhoneDB2; other; moderate rank; prediction
Adcy1 (Adenylate cyclase 1): listed by FlyPhoneDB2; other; moderate rank; prediction
AdoR: listed by FlyPhoneDB2; other; moderate rank; prediction
AstC-R1: listed by FlyPhoneDB2; other; moderate rank; prediction
AstC-R2: listed by FlyPhoneDB2; other; moderate rank; prediction
CG7497: listed by FlyPhoneDB2; other; moderate rank; prediction
Dop2R (Dopamine D2-like receptor): listed by FlyPhoneDB2; other; moderate rank; prediction
Lgr1: listed by FlyPhoneDB2; other; moderate rank; prediction
Lkr: listed by FlyPhoneDB2; other; moderate rank; prediction
Oct-TyrR (Tyramine/octopamine receptor): listed by FlyPhoneDB2; other; moderate rank; prediction
Octalpha2R: listed by FlyPhoneDB2; other; moderate rank; prediction
Rh4 (Opsin Rh4): listed by FlyPhoneDB2; other; moderate rank; prediction
Rh6 (Opsin Rh6): listed by FlyPhoneDB2; other; moderate rank; prediction
Rh7: listed by FlyPhoneDB2; other; moderate rank; prediction
mAChR-A (Muscarinic acetylcholine receptor DM1): listed by FlyPhoneDB2; other; moderate rank; prediction
moody (G protein-coupled receptor moody): listed by FlyPhoneDB2; other; moderate rank; prediction